16S rRNA modification in Natronosalvus vescus CGA3

Genome GCF_023973145.1 (Euryarchaeota); 6 of 16 orthologous groups present.

- RsmA, 16S rRNA A1518 and A1519 N6-dimethyltransferase RsmA/KsgA/DIM1 (COG0030; EC 2.1.1.182): NGM68_RS17470 (WP_252699494.1, 286 aa)
  adenosine(1518)/adenosine(1519) in 16S rRNA + 4 S-adenosyl-L-methionine = N(6)-dimethyladenosine(1518)/N(6)-dimethyladenosine(1519) in 16S rRNA + 4 S-adenosyl-L-homocysteine + 4 H(+)
- RsmB, 16S rRNA C967 or C1407 C5-methylase, RsmB/RsmF family (COG0144; EC 2.1.1.176): NGM68_RS17405 (WP_252699482.1, 302 aa)
  cytidine(967) in 16S rRNA + S-adenosyl-L-methionine = 5-methylcytidine(967) in 16S rRNA + S-adenosyl-L-homocysteine + H(+)
- Nop10, rRNA maturation protein Nop10 (COG2260): NGM68_RS04815 (WP_252700513.1, 59 aa)
- Tsr3, rRNA processing protein Tsr3, pseudoU aminocarboxypropyltransferase (COG2042; EC 2.5.1.-): NGM68_RS02875 (WP_252700145.1, 166 aa)
- GAR1, rRNA processing protein Gar1 (COG3277): NGM68_RS07505 (WP_252701028.1, 79 aa)
- RlmE, 16S rRNA U1369 methylase RlmE/FtsJ (COG0293): NGM68_RS08740 (WP_252701253.1, 259 aa)
Not found in this genome: RsmC (COG2813), RsmD (COG0742), RsmE (COG1385), RsmG (COG0357), RmsH (COG0275), RsmI (COG0313), RimM (COG0806), RsuA (COG1187), IMP4 (COG2136), YbeY (COG0319)
